1-deoxy-D-xylulose 5-phosphate biosynthesis in Saccharothrix violaceirubra

Class: Metabolic intermediate biosynthesis. Proteins placed by automatic annotation (unreviewed entries).

Sub-pathway: 1-deoxy-D-xylulose 5-phosphate from D-glyceraldehyde 3-phosphate and pyruvate
Step 1 of 1: 1-deoxy-D-xylulose-5-phosphate synthase (EC 2.2.1.7). Genes: dxs (F4559_004945, A0A7W7T763)
  D-glyceraldehyde 3-phosphate + pyruvate + H(+) = 1-deoxy-D-xylulose 5-phosphate + CO2 [RHEA:12605]
